L-leucine biosynthesis in Pseudomonas wadenswilerensis

Class: Amino-acid biosynthesis. Proteins placed by automatic annotation (unreviewed entries).

Sub-pathway: L-leucine from 3-methyl-2-oxobutanoate
Step 1 of 4: 2-isopropylmalate synthase (EC 2.3.3.13). Genes: leuA (CCOS864_04498, A0A380T680)
  3-methyl-2-oxobutanoate + acetyl-CoA + H2O = (2S)-2-isopropylmalate + CoA + H(+) [RHEA:21524]
Step 2 of 4: 3-isopropylmalate dehydratase (EC 4.2.1.33). Genes: leuD (CCOS864_01751, A0A380SWD3), leuC (CCOS864_01750, A0A380SYG7)
  (2R,3S)-3-isopropylmalate = (2S)-2-isopropylmalate [RHEA:32287]
Step 3 of 4: 3-isopropylmalate dehydrogenase (EC 1.1.1.85). Genes: leuB (CCOS864_01753, A0A380SXI8)
  (2R,3S)-3-isopropylmalate + NAD(+) = 4-methyl-2-oxopentanoate + CO2 + NADH [RHEA:32271]
Step 4 of 4: branched-chain-amino-acid transaminase (EC 2.6.1.42). Genes: ilvE (CCOS864_02045, A0A380SZ60)
  L-isoleucine + 2-oxoglutarate = (S)-3-methyl-2-oxopentanoate + L-glutamate [RHEA:24801]
  L-leucine + 2-oxoglutarate = 4-methyl-2-oxopentanoate + L-glutamate [RHEA:18321]
  L-valine + 2-oxoglutarate = 3-methyl-2-oxobutanoate + L-glutamate [RHEA:24813]
